AGORA2 Cloacibacterium normanense DSM 15886: Folate metabolism
Organism: Cloacibacterium normanense DSM 15886
22 reactions and 16 genes.

- chorismate + L-glutamine => 4-amino-4-deoxychorismate + L-glutamate in the cytosol. 4-amino-4-deoxychorismate synthase (EC 2.6.1.85), encoded by BLT24_RS05085 or BLT24_RS05085 or BLT24_RS04095. MetaNetX MNXR30623.
- 4-amino-4-deoxychorismate => 4-Aminobenzoate + proton + Pyruvate in the cytosol. 4-aminobenzoate synthase (EC 4.1.3.38), encoded by BLT24_RS10925 or BLT24_RS04090. MetaNetX MNXR467.
- 2-Amino-4-hydroxy-6-hydroxymethyl-7,8-dihydropteridine + 4-Aminobenzoate => Dihydropteroate + Water in the cytosol. dihydropteroate synthase (EC 2.5.1.15), encoded by BLT24_RS11075. MetaNetX MNXR1587.
- ATP + Dihydropteroate + L-glutamate => ADP + 7,8-Dihydrofolate + proton + hydrogenphosphate in the cytosol. dihydrofolate synthase (EC 6.3.2.12), encoded by BLT24_RS12060 and BLT24_RS12060. MetaNetX MNXR32670.
- 7,8-Dihydrofolate + Nicotinamide adenine dinucleotide phosphate <=> Folate + Nicotinamide adenine dinucleotide phosphate - reduced in the cytosol. dihydrofolate reductase (EC 1.5.1.3), encoded by BLT24_RS08035. MetaNetX MNXR2269.
- 7,8-Dihydrofolate + proton + Nicotinamide adenine dinucleotide phosphate - reduced <=> Nicotinamide adenine dinucleotide phosphate + 5,6,7,8-Tetrahydrofolate in the cytosol. Dihydrofolate Reductase (EC 1.5.1.3), encoded by BLT24_RS08035. Rhea 15012; KEGG R00939; MetaNetX MNXR97401.
- ATP + L-glutamate + 5,6,7,8-Tetrahydrofolate => ADP + proton + hydrogenphosphate + Tetrahydrofolyl-[Glu](2) in the cytosol. TetrahydrofolateL-glutamate gamma-ligase (ADP-forming) (EC 6.3.2.17), encoded by BLT24_RS12060 and BLT24_RS12060. MetaNetX MNXR82872.
- ATP + Formate + 5,6,7,8-Tetrahydrofolate => 10-Formyltetrahydrofolate + ADP + hydrogenphosphate in the cytosol. Formate-Tetrahydrofolate Ligase (EC 6.3.2.17), encoded by BLT24_RS04405. MetaNetX MNXR2319.
- 10-Formyltetrahydrofolate + ATP + 4 L-glutamate => 10-formyltetrahydrofolate-[Glu](5) + ADP + 3 Water + proton + hydrogenphosphate in the cytosol. Folylpolyglutamate Synthetase (10Fthf) (EC 6.3.2.17), encoded by BLT24_RS12060 and BLT24_RS12060. MetaNetX MNXR81305.
- 10-Formyltetrahydrofolate + Water => Formate + proton + 5,6,7,8-Tetrahydrofolate in the cytosol. formyltetrahydrofolate deformylase (EC 3.5.1.10), encoded by BLT24_RS00020. MetaNetX MNXR2317.
- Water + 5,10-Methenyltetrahydrofolate <=> 10-Formyltetrahydrofolate + proton in the cytosol. Methenyltetrahydrofolate Cyclohydrolase (EC 3.5.4.9), encoded by BLT24_RS04405 or (BLT24_RS03785 and BLT24_RS03785). Rhea 23703; KEGG R01655; MetaNetX MNXR101748.
- 2-Amino-4-hydroxy-6-hydroxymethyl-7,8-dihydropteridine diphosphate + 4-Aminobenzoate => Dihydropteroate + Diphosphate in the cytosol. dihydropteroate synthase (EC 2.5.1.15), encoded by BLT24_RS11075. MetaNetX MNXR69004.
- 7,8-dihydroneopterin 3-triphosphate(4-) + 3 Water => Dihydroneopterin + 2 proton + 3 hydrogenphosphate in the cytosol. alkaline phosphatase (Dihydroneopterin) (EC 3.1.3.1), encoded by BLT24_RS11865. MetaNetX MNXR603.
- Dihydroneopterin => 2-Amino-4-hydroxy-6-hydroxymethyl-7,8-dihydropteridine + glycolaldehyde in the cytosol. dihydroneopterin aldolase (EC 4.1.2.25), encoded by BLT24_RS07755. MetaNetX MNXR1567.
- 2-Amino-4-hydroxy-6-hydroxymethyl-7,8-dihydropteridine + ATP => 2-Amino-4-hydroxy-6-hydroxymethyl-7,8-dihydropteridine diphosphate + AMP + proton in the cytosol. 2-amino-4-hydroxy-6-hydroxymethyldihydropteridine diphosphokinase (EC 2.7.6.3), encoded by BLT24_RS11600. MetaNetX MNXR55638.
- 5-formyltetrahydrofolate(2-) + ATP => ADP + 5,10-Methenyltetrahydrofolate + hydrogenphosphate in the cytosol. 5-Formethyltetrahydrofolate Cyclo-Ligase (EC 6.3.3.2), encoded by BLT24_RS09730. Rhea 10491; KEGG R02301; MetaNetX MNXR99668.
- 5,10-Methylenetetrahydrofolate + Nicotinamide adenine dinucleotide phosphate <=> 5,10-Methenyltetrahydrofolate + Nicotinamide adenine dinucleotide phosphate - reduced in the cytosol. Methylenetetrahydrofolate Dehydrogenase (NADP) (EC 1.5.1.5), encoded by BLT24_RS03785 and BLT24_RS03785. Rhea 22815; KEGG R01220; MetaNetX MNXR101749.
- 5-Methyltetrahydrofolate + Nicotinamide adenine dinucleotide phosphate <=> 2 proton + 5,10-Methylenetetrahydrofolate + Nicotinamide adenine dinucleotide phosphate - reduced in the cytosol. methylenetetrahydrofolate reductase NADPH2 (EC 1.5.1.20), encoded by BLT24_RS02005. MetaNetX MNXR3645.
- GTP + Water => Formamidopyrimidine nucleoside triphosphate in the cytosol. GTP 7, 8-8, 9-Dihydrolase (EC 3.5.4.16), encoded by BLT24_RS02450. MetaNetX MNXR2834.
- Formamidopyrimidine nucleoside triphosphate + Water => 2,5-Diaminopyrimidine nucleoside triphosphate + Formate + proton in the cytosol. Formamidopyrimidine Nucleoside Triphosphate 7, 8-8, 9-Dihydrolase (EC 3.5.4.16), encoded by BLT24_RS02450. MetaNetX MNXR85297.
- 2,5-Diaminopyrimidine nucleoside triphosphate => 2,5-Diamino-6-(5-triphosphoryl-3,4-trihydroxy-2-oxopentyl)- amino-4-oxopyrimidine in the cytosol. GTP 7, 8-8, 9-Dihydrolase (EC 3.5.4.16), encoded by BLT24_RS02450. MetaNetX MNXR74388.
- 7,8-dihydroneopterin 3-triphosphate(4-) + Water => 2,5-Diamino-6-(5-triphosphoryl-3,4-trihydroxy-2-oxopentyl)- amino-4-oxopyrimidine in the cytosol. 2-Amino-4-Hydroxy-6- (Erythro-1, 2, 3-Trihydroxypropyl) Dihydropteridine Triphosphate 7, 8-8, 9-Dihydrolase (EC 3.5.4.16), encoded by BLT24_RS02450. MetaNetX MNXR74304.